AMP biosynthesis via salvage pathway in Citreimonas salinaria

Class: Purine metabolism. Proteins placed by automatic annotation (unreviewed entries).

Sub-pathway: AMP from ADP
Step 1 of 1: adenylate kinase (EC 2.7.4.3). Genes: adk (SAMN05444340_109131, A0A1H3KGW8)
  AMP + ATP = 2 ADP [RHEA:12973]

Sub-pathway: AMP from adenine
Step 1 of 1: adenine phosphoribosyltransferase (EC 2.4.2.7). Genes: apt (SAMN05444340_11769, A0A1H3MJE4)
  AMP + diphosphate = 5-phospho-alpha-D-ribose 1-diphosphate + adenine [RHEA:16609]
